Organism: Roseicella frigidaeris. Proteins placed by automatic annotation (unreviewed entries).

Sub-pathway: adenosylcobalamin from cob(II)yrinate a,c-diamide
Step 2 of 7: corrinoid adenosyltransferase (EC 2.5.1.17). Genes: DOO78_21730 (A0A327M075)
  2 cob(II)yrinate a,c diamide + reduced [electron-transfer flavoprotein] + 2 ATP = 2 adenosylcob(III)yrinate a,c-diamide + 2 triphosphate + oxidized [electron-transfer flavoprotein] + 3 H(+) [RHEA:11528]
  2 cob(II)alamin + reduced [electron-transfer flavoprotein] + 2 ATP = 2 adenosylcob(III)alamin + 2 triphosphate + oxidized [electron-transfer flavoprotein] + 3 H(+) [RHEA:28671]

Pathway: adenosylcobalamin biosynthesis (cofactor biosynthesis) in Roseicella frigidaeris.
